# Phenylalanine metabolism - Pontibacter sp. SGAir0037
KEGG pathway pont00360
Organism: Pontibacter sp. SGAir0037 (Prokaryotes > Bacteria > Bacteroidota > Pontibacter)
Projected from a reference pathway through KEGG orthologs, so not all of it need apply to this organism.
Only part of this genome's gene assignments is listed here.
Class: Metabolism > Amino acid metabolism

Reactions
- Phenylacetyl-CoA => 2-(1,2-Epoxy-1,2-dihydrophenyl)acetyl-CoA. Phenylacetyl-CoA + Oxygen + NADPH + H+ <=> 2-(1,2-Epoxy-1,2-dihydrophenyl)acetyl-CoA + H2O + NADP+ (R09838, EC 1.14.13.149). Catalysed by ring-1,2-phenylacetyl-CoA epoxidase subunit PaaC: paaI (C1N53_11600); ring-1,2-phenylacetyl-CoA epoxidase subunit PaaD: paaJ (C1N53_11605).
- Phenylpyruvate <=> L-Phenylalanine. L-Phenylalanine + 2-Oxoglutarate <=> Phenylpyruvate + L-Glutamate (R00694, EC 2.6.1.1). Catalysed by aspartate aminotransferase: C1N53_04900, C1N53_18925.
- Phenylpyruvate => 2-Hydroxyphenylacetate. Phenylpyruvate + Oxygen <=> 2-Hydroxyphenylacetate + CO2 (R01372, EC 1.13.11.27). Catalysed by 4-hydroxyphenylpyruvate dioxygenase: hppD (C1N53_01805).
